D-glucarate degradation in Rahnella woolbedingensis

Class: Carbohydrate acid metabolism. Proteins placed by automatic annotation (unreviewed entries).

Sub-pathway: 2,5-dioxopentanoate from D-glucarate
Step 1 of 2: glucarate dehydratase (EC 4.2.1.40). Genes: gudD (D6C13_22945, A0A419N2Q6)
  D-glucarate = 5-dehydro-4-deoxy-D-glucarate + H2O [RHEA:14573]
